Pathway: Protein export - Tarenaya hassleriana (spider flower)
KEGG pathway thj03060
Organism: Tarenaya hassleriana (spider flower) (Eukaryotes > Plants > Eudicots > Caper family)
Derived from the reference map by orthology, which does not show that the pathway is active here.
Class: Genetic Information Processing > Folding, sorting and degradation

Genes
* 104807763: ALBINO3-like protein 1, chloroplastic [K03217]
* 104801522: inner membrane protein ALBINO3, chloroplastic [K03217]
* 104827625: mitochondrial inner membrane protein OXA1-like [K03217]
* 104823804: mitochondrial inner membrane protein OXA1-like isoform X1 [K03217]
* 104821823: mitochondrial inner membrane protein OXA1-like [K03217]
* 104821365: mitochondrial inner membrane protein OXA1-like isoform X1 [K03217]
* 104821366: mitochondrial inner membrane protein OXA1 [K03217]
* 104817347: mitochondrial inner membrane protein OXA1-like isoform X1 [K03217]
* 104817349: mitochondrial inner membrane protein OXA1-like [K03217]
* 104817352: mitochondrial inner membrane protein OXA1-like [K03217]
* 104817353: mitochondrial inner membrane protein OXA1-like [K03217]
* 104817354: mitochondrial inner membrane protein OXA1-like [K03217]
* 104817358: mitochondrial inner membrane protein OXA1-like isoform X1 [K03217]
* 104821813: mitochondrial inner membrane protein OXA1-like [K03217]
* 104801325: protein translocase subunit SECA1, chloroplastic [K03070; EC 7.4.2.8]
* 104812087: protein translocase subunit SECA2, chloroplastic [K03070; EC 7.4.2.8]
* 104800439: signal recognition particle 54 kDa protein 3 [K03106; EC 3.6.5.4]
* 104826945: signal recognition particle 54 kDa protein, chloroplastic [K03106; EC 3.6.5.4]
* 104817279: cell division protein FtsY homolog, chloroplastic isoform X1 [K03110]
* 104803512: preprotein translocase subunit SCY1, chloroplastic [K10956]
* 104820610: protein transport protein Sec61 subunit alpha-like [K10956]
* 104812313: protein transport protein Sec61 subunit alpha [K10956]
* 104814263: protein transport protein Sec61 subunit alpha-like [K10956]
* 104799494: uncharacterized protein LOC104799494 [K09481]
* 104802473: protein transport protein Sec61 subunit beta [K09481]
* 104817213: protein transport protein Sec61 subunit beta [K09481]
* 104798945: protein transport protein Sec61 subunit gamma-3 [K07342]
* 104811586: protein transport protein Sec61 subunit gamma [K07342]
* 104825019: protein transport protein Sec61 subunit gamma [K07342]
* 104818183: protein transport protein Sec61 subunit gamma-3 [K07342]
* 104799106: uncharacterized protein LOC104799106 [K12275]
* 104816878: uncharacterized protein LOC104816878 [K12275]
* 104824616: uncharacterized protein LOC104824616 [K12275]
* 104811944: dnaJ protein ERDJ2A [K09540]
* 104823727: LOW QUALITY PROTEIN: probable mediator of RNA polymerase II transcription subunit 37b [K09490; EC 5.6.1.10]
* 104817513: luminal-binding protein 4 [K09490; EC 5.6.1.10]
* 104818165: signal recognition particle 9 kDa protein-like [K03109]
* 104821383: signal recognition particle 9 kDa protein [K03109]
* 104802323: signal recognition particle 14 kDa protein [K03104]
* 104819704: signal recognition particle 14 kDa protein-like [K03104]
* 104825526: signal recognition particle subunit SRP72 isoform X1 [K03108]
* 104819422: signal recognition particle subunit SRP68 [K03107]
* 104823903: signal recognition particle subunit SRP68-like [K03107]
* 104800562: signal recognition particle 19 kDa protein [K03105]
* 104803542: signal recognition particle receptor subunit alpha [K13431]
* 104819994: signal recognition particle receptor subunit alpha-like [K13431]
* 104807784: signal recognition particle receptor subunit beta-like [K12272]
* 104824779: signal recognition particle receptor subunit beta-like [K12272]
* 104801464: ATPase GET3-like isoform X1 [K01551; EC 7.3.2.7, 7.3.-.-]
* 104823204: ATPase ASNA1 homolog 2 [K01551; EC 7.3.2.7, 7.3.-.-]
* 104799512: ATPase ASNA1 homolog 2 [K01551; EC 7.3.2.7, 7.3.-.-]
* 104799349: Golgi to ER traffic protein 4 homolog [K23387]
* 104827325: Golgi to ER traffic protein 4 homolog [K23387]
* 104817311: small glutamine-rich tetratricopeptide repeat-containing protein 2 [K16365]
* 104819160: uncharacterized protein LOC104819160 [K22384]
* 104826422: uncharacterized protein LOC104826422 [K22384]
* 104803530: transmembrane protein 208 [K27164]
* 104819960: transmembrane protein 208-like [K27164]
* 104805820: sec-independent protein translocase protein TATA, chloroplastic-like [K03116]
* 104821674: sec-independent protein translocase protein TATA, chloroplastic [K03116]
* 104805049: sec-independent protein translocase protein TATC, chloroplastic [K03118]
* 104808769: chloroplast processing peptidase isoform X1 [K03100; EC 3.4.21.89]
* 104806962: probable thylakoidal processing peptidase 2, chloroplastic [K03100; EC 3.4.21.89]
* 104798781: probable thylakoidal processing peptidase 2, chloroplastic [K03100; EC 3.4.21.89]
* 104815189: probable thylakoidal processing peptidase 2, chloroplastic [K03100; EC 3.4.21.89]
* 104824890: probable signal peptidase complex subunit 1 [K12946; EC 3.4.-.-]
* 104824892: probable signal peptidase complex subunit 1 isoform X2 [K12946; EC 3.4.-.-]
* 104824895: probable signal peptidase complex subunit 1 [K12946; EC 3.4.-.-]
* 104824896: probable signal peptidase complex subunit 1 isoform X2 [K12946; EC 3.4.-.-]
* 109116235: probable signal peptidase complex subunit 1 [K12946; EC 3.4.-.-]
* 104824898: probable signal peptidase complex subunit 1 [K12946; EC 3.4.-.-]
* 104810073: probable signal peptidase complex subunit 2 [K12947; EC 3.4.-.-]
* 104824307: probable signal peptidase complex subunit 2 [K12947; EC 3.4.-.-]
* 104802805: signal peptidase complex subunit 3B-like [K12948; EC 3.4.-.-]
* 104818681: signal peptidase complex subunit 3B [K12948; EC 3.4.-.-]
* 104826543: signal peptidase complex catalytic subunit SEC11A-like [K13280; EC 3.4.21.89]
* 104815534: signal peptidase complex catalytic subunit SEC11A-like [K13280; EC 3.4.21.89]
* 104815265: signal peptidase complex catalytic subunit SEC11A-like [K13280; EC 3.4.21.89]
* 104818032: LOW QUALITY PROTEIN: signal peptidase complex catalytic subunit SEC11C [K13280; EC 3.4.21.89]
* 104822588: mitochondrial inner membrane protease subunit 1 [K09647; EC 3.4.21.-]
* 104820642: mitochondrial inner membrane protease subunit 1 [K09647; EC 3.4.21.-]
* 104823289: mitochondrial inner membrane protease subunit 2 [K09648; EC 3.4.21.-]
